EMBL GEMs Selenomonas artemidis DSM 19719: Anaplerotic Reactions
Organism: Selenomonas artemidis DSM 19719
5 reactions and 5 genes.
The model file names no subsystems; reactions are grouped by the subsystem or pathway that their identifiers have in BiGG, VMH, KEGG or MetaCyc, so a group may be only a fragment of its pathway.

- L-Malate + NAD+ → CO2 + NADH + Pyruvate in the cytosol. Malic enzyme (NAD) (EC 1.1.1.39), encoded by WP_009350846.1 or WP_026762274.1.
- L-Malate + NADP+ → CO2 + NADPH + Pyruvate in the cytosol. Malic enzyme (NADP) (EC 1.1.1.40), encoded by WP_009350846.1.
- H2O + Diphosphate → H+ + 2 Phosphate in the cytosol. Inorganic diphosphatase (EC 3.6.1.1), encoded by WP_009348966.1 or WP_026762466.1.
- H2O + Inorganic triphosphate → H+ + Phosphate + Diphosphate in the cytosol. Inorganic triphosphatase (EC 3.6.1.25), encoded by WP_026762466.1.
- ATP + Oxaloacetate → ADP + CO2 + Phosphoenolpyruvate in the cytosol. Phosphoenolpyruvate carboxykinase (EC 4.1.1.49), encoded by WP_026761987.1.

Genes: WP_009350846.1, WP_026762274.1, WP_009348966.1, WP_026762466.1, WP_026761987.1